ATP-dependent chromatin remodeling - Cyanidioschyzon merolae
KEGG pathway cme03082
Organism: Cyanidioschyzon merolae (Eukaryotes > Plants > Red algae > Bangiophyceae)
Projected from a reference pathway through KEGG orthologs, so not all of it need apply to this organism.
Class: Genetic Information Processing > Chromosome

Genes
- CYME_CMQ363C: SWI/SNF related, matrix associated, actin dependent regulator of chromatin, subfamily A [K11654; EC 5.6.2.-]
- CYME_CMR360C: probable DNA polymerase epsilon, subunit C [K02326; EC 2.7.7.7]
- CYME_CMT515C: chromatin assembly factor 1 55 kDa subunit [K10752]
- CYME_CMJ129C: histone deacetylase [K06067; EC 3.5.1.98]
- CYME_CMS068C: histone deacetylase [K06067; EC 3.5.1.98]
- CYME_CMM316C: homeotic gene regulator BRAHMA [K11647; EC 5.6.2.-]
- CYME_CMT559C: similar to SWI/SNF related, matrix associated, actin dependent regulator of chromatin, subfamily B [K11648]
- CYME_CML061C: SWI/SNF related, matrix associated, actin dependent regulator of chromatin, subfamily C [K11649]
- CYME_CMM233C: SWI/SNF related, matrix associated, actin dependent regulator of chromatin, subfamily C [K11649]
- CYME_CMT195C: SWI/SNF related, matrix associated, actin dependent regulator of chromatin, subfamily D [K11650]
- CYME_CMB028C: unknown bromodomain-containing protein [K22184]
- CYME_CMB029C: similar to GATA transcription factor AreB gamma [K22184]
- CYME_CMO018C: ubiquitin carboxy-terminal hydrolase L5 [K05610; EC 3.4.19.12]
- CYME_CMH022C: RuvB-like DNA/RNA helicase pontin [K04499; EC 5.6.2.4]
- CYME_CMT427C: RuvB-like DNA/RNA helicase reptin [K11338; EC 5.6.2.3]
- CYME_CMT353C: unknown snf2 family helicase [K11661; EC 5.6.2.-]
- CYME_CMN257C: similar to DNMT1 associated protein 1 [K11324]
- CYME_CMR462C: hypothetical protein [K11341]
- CYME_CMR457C: histone H2A.Z variant [K11251]
- CYME_CMN174C: histone H2A [K11251]
- CYME_CMN170C: histone H2A [K11251]
- CYME_CMS185C: probable actin-related protein Arp6 [K11662]
- CYME_CMO046C: similar to PCAF histone acetylase complex subunit [K08874]
- CYME_CMD117C: similar to enhancer of polycomb [K11322]
- CYME_CML173C: hypothetical protein [K11344]
- CYME_CML102C: histone acetyltransferase HAC108/MYST [K11304; EC 2.3.1.48]
